# Npy
Organism: Mus musculus (translated from human by orthology)
Evidence: text mining, prediction, high-throughput screens or automatic expansion of pathway diagrams; not curated as such by hand
Identifier: P57774
Protein name: Pro-neuropeptide Y

Text-mined or predicted regulation:
1. Ascl1 (Achaete-scute homolog 1) represses transcription of Npy [GEREDB; PMID 16469766]
2. Bsx (Brain-specific homeobox protein homolog) induces transcription of Npy [GEREDB; PMID 17550780]
3. Lhx1 (LIM/homeobox protein Lhx1) induces transcription of Npy [GEREDB; PMID 18721803]
4. Pbx1 (Pre-B-cell leukemia transcription factor 1) induces transcription of Npy [ExTRI; PMID 12878188]
5. Ptf1a (Pancreas transcription factor 1 subunit alpha) induces transcription of Npy [GEREDB; PMID 18721803]
6. Transcription factors without a cited paper, each regulates transcription of Npy: Cebpa, Ctcf, Foxa1, Gata3, Hnf4a, Mitf, Prdm14, Stat1 [PAZAR, DoRothEA confidence D]; Nfic [RegNetwork, TRED, DoRothEA confidence D]